Organism: Lupinus albus
Source: MapMan bin assignment (PLAZA 5.0)

Genes assigned to this bin (2):
- Lalb_Chr09g0330291
- Lalb_Chr23g0276911

MapMan bin: RNA biosynthesis > transcriptional regulation > transcriptional repression > transcriptional repressor (NF-X1)
Identifier: 15.5.51.5
Parent bin: RNA biosynthesis > transcriptional regulation > transcriptional repression
